Organism: Bacteriovorax stolpii. Proteins placed by automatic annotation (unreviewed entries).

Sub-pathway: protein N(6)-(lipoyl)lysine from lipoate
Step 1 of 2: lipoate--protein ligase (EC 6.3.1.20). Genes: lplA (C0V70_08925, A0A2K9NT17)
  L-lysyl-[lipoyl-carrier protein] + (R)-lipoate + ATP = N(6)-[(R)-lipoyl]-L-lysyl-[lipoyl-carrier protein] + AMP + diphosphate + H(+) [RHEA:49288]

Pathway: protein lipoylation via exogenous pathway (protein modification) in Bacteriovorax stolpii.
